Organism: Candidatus Bathyarchaeum, genome GCA_020344315.1 (Other_Archaea); 1 of 2 orthologous groups of one pathway present.

- AsnB, Asparagine synthetase B (glutamine-hydrolyzing) (COG0367; EC 6.3.5.4): JSW14_03470 (UCC58972.1, 484 aa), JSW14_04390 (UCC57626.1, 323 aa)
Not found in this genome: AsnA (COG2502)

Pathway or system: Asparagine biosynthesis.
